# RNA processing > pre-mRNA splicing > spliceosome-associated non-snRNP MOS4-associated complex (MAC) > core components > component MAC3

Organism: Brachypodium distachyon
Source: MapMan bin assignment (PLAZA 5.0)

Genes assigned to this bin (2):
- LOC100829617 (pre-mRNA-processing factor 19)
- LOC100837922 (pre-mRNA-processing factor 19)

Identifier: 16.2.5.1.4
Parent bin: RNA processing > pre-mRNA splicing > spliceosome-associated non-snRNP MOS4-associated complex (MAC) > core components
